A KEGG organism pathway
Organism: Sphingobacterium oryzagri (Prokaryotes > Bacteria > Bacteroidota > Sphingobacterium)
The steps and any description are KEGG's general ones. This genome's genes are matched to them by orthology.
Only part of this genome's gene assignments is listed here.

Reaction sequence 1 (genes listed for only part of it):
1. D-Glucose 1-phosphate => dTDP-glucose. dTTP + D-Glucose 1-phosphate <=> Diphosphate + dTDP-glucose (R02328, EC 2.7.7.24). Catalysed by glucose-1-phosphate thymidylyltransferase: rfbA (PQ465_00970).
2. dTDP-glucose => dTDP-4-oxo-6-deoxy-D-glucose. dTDP-glucose <=> dTDP-4-oxo-6-deoxy-D-glucose + H2O (R06513, EC 4.2.1.46). Catalysed by dTDP-glucose 4,6-dehydratase: rfbB (PQ465_00955).
3. dTDP-4-oxo-6-deoxy-D-glucose <=> dTDP-4-dehydro-beta-L-rhamnose (R06514, EC 5.1.3.13). Catalysed by dTDP-4-dehydrorhamnose 3,5-epimerase: rfbC (PQ465_00960).
4. dTDP-4-dehydro-beta-L-rhamnose => dTDP-L-rhamnose. Reaction R02777.

This pathway is Polyketide sugar unit biosynthesis - Sphingobacterium oryzagri.
KEGG pathway sop00523
Class: Metabolism > Metabolism of terpenoids and polyketides

Modules complete in this genome:
  dTDP-L-Rha biosynthesis, Glc-1P => dTDP-L-Rha (M00793)
